Exopolysaccharide biosynthesis - Marinibacterium anthonyi
KEGG pathway manh00543
Organism: Marinibacterium anthonyi (Prokaryotes > Bacteria > Alphaproteobacteria > Marinibacterium)
Derived from the reference map by orthology, which does not show that the pathway is active here.
Class: Metabolism > Glycan biosynthesis and metabolism

Genes
- cysE_1 (LA6_001993): serine O-acetyltransferase [K00640; EC 2.3.1.30]
- cysE_2 (LA6_002237): serine O-acetyltransferase [K00640; EC 2.3.1.30]
- epsL (LA6_000012): exopolysaccharide production protein ExoY [K16566]
